Pathway: Pyrimidine metabolism - Mycolicibacterium insubricum
KEGG pathway mij00240
Organism: Mycolicibacterium insubricum (Prokaryotes > Bacteria > Actinomycetota > Mycolicibacterium)
Projected from a reference pathway through KEGG orthologs, so not all of it need apply to this organism.
Class: Metabolism > Nucleotide metabolism

Pyrimidine deoxyribonucleotide biosynthesis, UDP => dTTP (module M00938, complete in this genome)
Step 1: UDP => dUDP. dUDP + Thioredoxin disulfide + H2O <=> Thioredoxin + UDP (R02018, EC 1.17.4.1). Catalysed by ribonucleoside-diphosphate reductase alpha chain: nrdE (MINS_19120); ribonucleoside-diphosphate reductase beta chain: nrdF2 (MINS_19250).
Step 2: dUDP <=> dUTP. ATP + dUDP <=> ADP + dUTP (R02331, EC 2.7.4.6). Catalysed by nucleoside-diphosphate kinase: ndk (MINS_33660).
Step 3: dUTP => dUMP. dUTP + H2O <=> dUMP + Diphosphate (R02100, EC 3.6.1.23). Catalysed by dUTP diphosphatase: dut (MINS_22680).
Step 4: dUMP => dTMP. dUMP + 5,10-Methylenetetrahydrofolate <=> Dihydrofolate + dTMP (R02101, EC 2.1.1.45). Catalysed by thymidylate synthase: thyA (MINS_21900). Alternatively: 5,10-Methylenetetrahydrofolate + dUMP + NADPH + H+ <=> Tetrahydrofolate + dTMP + NADP+ (R06613, EC 2.1.1.148). Catalysed by thymidylate synthase (FAD): thyX (MINS_21930).
Step 5: dTMP => dTDP. ATP + dTMP <=> ADP + dTDP (R02094, EC 2.7.4.9). Catalysed by dTMP kinase: tmk (MINS_16120).
Step 6: dTDP <=> dTTP. ATP + dTDP <=> ADP + dTTP (R02093, EC 2.7.4.6). Catalysed by nucleoside-diphosphate kinase: ndk.

Pyrimidine ribonucleotide biosynthesis, UMP => UDP/UTP,CDP/CTP (module M00052, complete in this genome)
Step 1: UMP <=> UDP. ATP + UMP <=> ADP + UDP (R00158, EC 2.7.4.22). Catalysed by uridylate kinase: pyrH (MINS_20990).
Step 2: UDP <=> UTP. ATP + UDP <=> ADP + UTP (R00156, EC 2.7.4.6). Catalysed by nucleoside-diphosphate kinase: ndk.
Step 3: UTP => CTP. ATP + UTP + Ammonia <=> ADP + Orthophosphate + CTP (R00571, EC 6.3.4.2). Catalysed by CTP synthase: pyrG (MINS_29120). Alternatively: ATP + UTP + L-Glutamine + H2O <=> ADP + Orthophosphate + CTP + L-Glutamate (R00573, EC 6.3.4.2). Catalysed by CTP synthase: pyrG.
Step 4: CTP <=> CDP. ATP + CDP <=> ADP + CTP (R00570, EC 2.7.4.6). Catalysed by nucleoside-diphosphate kinase: ndk.

Deoxyribonucleotide biosynthesis, ADP/GDP/CDP/UDP => dATP/dGTP/dCTP/dUTP (module M00053, complete in this genome)
Step 1: ADP => dADP. dADP + Thioredoxin disulfide + H2O <=> Thioredoxin + ADP (R02017, EC 1.17.4.1). Catalysed by ribonucleoside-diphosphate reductase alpha chain: nrdE; ribonucleoside-diphosphate reductase beta chain: nrdF2.
Step 2: dADP => dATP. ATP + dADP <=> ADP + dATP (R01137, EC 2.7.4.6). Catalysed by nucleoside-diphosphate kinase: ndk.
Step 3: New starting compound: GDP => dGDP. dGDP + Thioredoxin disulfide + H2O <=> GDP + Thioredoxin (R02019, EC 1.17.4.1). Catalysed by ribonucleoside-diphosphate reductase alpha chain: nrdE; ribonucleoside-diphosphate reductase beta chain: nrdF2.
Step 4: dGDP => dGTP. ATP + dGDP <=> ADP + dGTP (R01857, EC 2.7.4.6). Catalysed by nucleoside-diphosphate kinase: ndk.
Step 5: New starting compound: CDP => dCDP. dCDP + Thioredoxin disulfide + H2O <=> Thioredoxin + CDP (R02024, EC 1.17.4.1). Catalysed by ribonucleoside-diphosphate reductase alpha chain: nrdE; ribonucleoside-diphosphate reductase beta chain: nrdF2.
Step 6: dCDP <=> dCTP. ATP + dCDP <=> ADP + dCTP (R02326, EC 2.7.4.6). Catalysed by nucleoside-diphosphate kinase: ndk.
Step 7: New starting compound: UDP => dUDP. Reaction R02018 (nrdE, nrdF2), as in step 1 of module M00938.
Step 8: dUDP <=> dUTP. Reaction R02331 (ndk), as in step 2 of module M00938.

De novo pyrimidine biosynthesis, glutamine (+ PRPP) => UMP (module M00051, partly present)
Step 1: L-Glutamine => Carbamoyl phosphate. 2 ATP + L-Glutamine + HCO3- + H2O <=> 2 ADP + Orthophosphate + L-Glutamate + Carbamoyl phosphate (R00575, EC 6.3.5.5). Catalysed by carbamoyl-phosphate synthase large subunit: carB (MINS_23860); carbamoyl-phosphate synthase small subunit: carA (MINS_23850).
Step 2: Carbamoyl phosphate => N-Carbamoyl-L-aspartate. Carbamoyl phosphate + L-Aspartate <=> Orthophosphate + N-Carbamoyl-L-aspartate (R01397, EC 2.1.3.2). Catalysed by aspartate carbamoyltransferase catalytic subunit: pyrB (MINS_23820).
Step 3: N-Carbamoyl-L-aspartate <=> (S)-Dihydroorotate. (S)-Dihydroorotate + H2O <=> N-Carbamoyl-L-aspartate (R01993, EC 3.5.2.3). Catalysed by dihydroorotase: pyrC (MINS_23830).
Step 4: (S)-Dihydroorotate <=> Orotate. (S)-Dihydroorotate + Quinone <=> Orotate + Hydroquinone (R01868, EC 1.3.5.2). Catalysed by dihydroorotate dehydrogenase: pyrD (MINS_30610).
Step 5: Orotate + 5-Phospho-alpha-D-ribose 1-diphosphate <=> Orotidine 5'-phosphate. Orotidine 5'-phosphate + Diphosphate <=> Orotate + 5-Phospho-alpha-D-ribose 1-diphosphate (R01870, EC 2.4.2.10). Catalysed by orotate phosphoribosyltransferase: pyrE (MINS_09700).
Step 6: Orotidine 5'-phosphate => UMP. Orotidine 5'-phosphate <=> UMP + CO2 (R00965, EC 4.1.1.23). Catalysed by orotidine-5'-phosphate decarboxylase: pyrF (MINS_23870).

Further reactions
- Uracil => UMP. UMP + Diphosphate <=> Uracil + 5-Phospho-alpha-D-ribose 1-diphosphate (R00966, EC 2.4.2.9). Catalysed by uracil phosphoribosyltransferase: upp (MINS_15490); pyrimidine operon attenuation protein / uracil phosphoribosyltransferase: pyrR (MINS_23810).
- dUMP => dUDP. ATP + dUMP <=> ADP + dUDP (R02098, EC 2.7.4.9). Catalysed by dTMP kinase: tmk.
- Deoxyuridine <=> Uracil. Deoxyuridine + Orthophosphate <=> Uracil + 2-Deoxy-D-ribose 1-phosphate (R02484, EC 2.4.2.4). Catalysed by thymidine phosphorylase: deoA (MINS_15460).
- Thymidine <=> Thymine + 2-Deoxy-D-ribose 1-phosphate. Thymidine + Orthophosphate <=> Thymine + 2-Deoxy-D-ribose 1-phosphate (R01570, EC 2.4.2.4). Catalysed by thymidine phosphorylase: deoA.
- dTTP => dTMP. dTTP + H2O <=> dTMP + Diphosphate (R11323, EC 3.6.1.9, 3.6.1.-). Catalysed by nucleoside triphosphate diphosphatase: mazG (MINS_39210); nucleoside triphosphate pyrophosphatase: MINS_15820.
- UTP => UMP. UTP + H2O <=> UMP + Diphosphate (R00662, EC 3.6.1.9, 3.6.1.-). Catalysed by nucleoside triphosphate diphosphatase: mazG; nucleoside triphosphate pyrophosphatase: MINS_15820.
- CTP => CMP. CTP + H2O <=> CMP + Diphosphate (R00515, EC 3.6.1.9, 3.6.1.-). Catalysed by nucleoside triphosphate diphosphatase: mazG; nucleoside triphosphate pyrophosphatase: MINS_15820.
- CMP <=> CDP. ATP + CMP <=> ADP + CDP (R00512, EC 2.7.4.25). Catalysed by CMP/dCMP kinase: cmk (MINS_29040).
- dCMP <=> dCDP. ATP + dCMP <=> ADP + dCDP (R01665, EC 2.7.4.25). Catalysed by CMP/dCMP kinase: cmk.
- 2'-Deoxy-5-hydroxymethylcytidine-5'-diphosphate => 2'-Deoxy-5-hydroxymethylcytidine-5'-triphosphate. 2'-Deoxy-5-hydroxymethylcytidine-5'-diphosphate + ATP <=> 2'-Deoxy-5-hydroxymethylcytidine-5'-triphosphate + ADP (R00139, EC 2.7.4.6). Catalysed by nucleoside-diphosphate kinase: ndk.
- Deoxycytidine => Deoxyuridine. Deoxycytidine + H2O <=> Deoxyuridine + Ammonia (R02485, EC 3.5.4.5). Catalysed by cytidine deaminase: MINS_15450.
- dCTP => dUTP. dCTP + H2O <=> dUTP + Ammonia (R02325, EC 3.5.4.13). Catalysed by dCTP deaminase: dcd (MINS_09230).
- Cytidine => Uridine. Cytidine + H2O <=> Uridine + Ammonia (R01878, EC 3.5.4.5). Catalysed by cytidine deaminase: MINS_15450.

Modules complete in this genome
- Pyrimidine ribonucleotide biosynthesis, UMP => UDP/UTP,CDP/CTP (M00052)
- Deoxyribonucleotide biosynthesis, ADP/GDP/CDP/UDP => dATP/dGTP/dCTP/dUTP (M00053)
- Pyrimidine deoxyribonucleotide biosynthesis, UDP => dTTP (M00938)
